A KEGG organism pathway
Organism: Streptomyces flavofungini (Prokaryotes > Bacteria > Actinomycetota > Streptomyces)
Projected from a reference pathway through KEGG orthologs, so not all of it need apply to this organism.

Genes
  QUY26_12045: Ku protein [K10979]
  ligD (QUY26_12050): non-homologous end-joining DNA ligase [K01971; EC 6.5.1.1]

Name of this pathway: Non-homologous end-joining - Streptomyces flavofungini
KEGG pathway sfp03450
Class: Genetic Information Processing > Replication and repair
